Organism: Rattus norvegicus (translated from human by orthology)

Regulation collected from pathway and interaction resources:
A6JJR8 inhibits [this gene product] [SPIKE; PMID 21173571]
E2f4 regulates transcription of [this gene product] [HTRIdb, PAZAR, ReMap, DoRothEA confidence B; PMID 17531812]
Runx3 represses transcription of [this gene product] [SIGNOR, TRRUST, DoRothEA confidence D; PMID 17956589]
Binding partners, no direction known: Smn1 [HPRD, SPIKE; PMID 15304326]; Snrpa [HINT, HuRI; PMID 35271311]

Target: Tial1
Identifier: A0A9K3Y710